Glycolysis in Pararhodospirillum photometricum DSM 122

Class: Carbohydrate degradation. Proteins placed by automatic annotation (unreviewed entries).

Sub-pathway: D-glyceraldehyde 3-phosphate and glycerone phosphate from D-glucose
Step 2 of 4: glucose-6-phosphate isomerase (EC 5.3.1.9). Genes: pgi (RSPPHO_00418, H6SNX2)
  alpha-D-glucose 6-phosphate = beta-D-fructose 6-phosphate [RHEA:11816]
Step 3 of 4: diphosphate--fructose-6-phosphate 1-phosphotransferase (EC 2.7.1.90). Genes: pfp (RSPPHO_02411, H6SM22)
  beta-D-fructose 6-phosphate + diphosphate = beta-D-fructose 1,6-bisphosphate + phosphate + H(+) [RHEA:13613]
Step 3 of 4: 6-phosphofructokinase (EC 2.7.1.11). Genes: pfkA (RSPPHO_01001, H6SRU8)
  beta-D-fructose 6-phosphate + ATP = beta-D-fructose 1,6-bisphosphate + ADP + H(+) [RHEA:16109]
Step 4 of 4: fructose-bisphosphate aldolase (EC 4.1.2.13). Genes: RSPPHO_01454 (H6SJB5)
  beta-D-fructose 1,6-bisphosphate = D-glyceraldehyde 3-phosphate + dihydroxyacetone phosphate [RHEA:14729]

Sub-pathway: D-glyceraldehyde 3-phosphate from glycerone phosphate
Step 1 of 1: triose-phosphate isomerase (EC 5.3.1.1). Genes: tpiA (RSPPHO_00622, H6SPX8)
  D-glyceraldehyde 3-phosphate = dihydroxyacetone phosphate [RHEA:18585]

Sub-pathway: pyruvate from D-glyceraldehyde 3-phosphate
Step 2 of 5: phosphoglycerate kinase (EC 2.7.2.3). Genes: pgk (RSPPHO_00980, H6SRS7)
  (2R)-3-phosphoglycerate + ATP = (2R)-3-phospho-glyceroyl phosphate + ADP [RHEA:14801]
Step 3 of 5: phosphoglycerate mutase (2,3-diphosphoglycerate-dependent) (EC 5.4.2.11); phosphoglycerate mutase (2,3-diphosphoglycerate-independent) (EC 5.4.2.12). Genes: RSPPHO_02063 (H6SL24)
  (2R)-2-phosphoglycerate = (2R)-3-phosphoglycerate [RHEA:15901]
Step 4 of 5: phosphopyruvate hydratase (EC 4.2.1.11). Genes: eno (RSPPHO_00618, H6SPX4)
  (2R)-2-phosphoglycerate = phosphoenolpyruvate + H2O [RHEA:10164]
Step 5 of 5: pyruvate kinase (EC 2.7.1.40). Genes: RSPPHO_01330 (H6SIZ1)
  pyruvate + ATP = phosphoenolpyruvate + ADP + H(+) [RHEA:18157]
